RNA biosynthesis > RNA polymerase II-dependent transcription
Carica papaya, MapMan bin assignment (PLAZA 5.0)

Identifier: 15.3
Parent bin: RNA biosynthesis
Child terms with annotated genes: RNA biosynthesis > RNA polymerase II-dependent transcription > RNA polymerase-II assembly and nuclear import (4); RNA biosynthesis > RNA polymerase II-dependent transcription > RNA polymerase-II phosphorylation/dephosphorylation (9); RNA biosynthesis > RNA polymerase II-dependent transcription > transcription initiation (26); RNA biosynthesis > RNA polymerase II-dependent transcription > transcription co-activation (83); RNA biosynthesis > RNA polymerase II-dependent transcription > transcription elongation (21); RNA biosynthesis > RNA polymerase II-dependent transcription > transcription termination (8); RNA biosynthesis > RNA polymerase II-dependent transcription > upstream transcription pausing (1)

RNA biosynthesis > RNA polymerase II-dependent transcription > RNA polymerase-II assembly and nuclear import (4):
- Cpa.g.sc8.26
- Cpa.g.sc106.97
- Cpa.g.sc48.209
- Cpa.g.sc48.165

RNA biosynthesis > RNA polymerase II-dependent transcription > RNA polymerase-II phosphorylation/dephosphorylation (9):
- Cpa.g.sc163.16
- Cpa.g.sc163.17
- Cpa.g.sc17.121
- Cpa.g.sc213.10
- Cpa.g.sc213.12
- Cpa.g.sc27.71
- Cpa.g.sc27.72
- Cpa.g.sc34.212
- Cpa.g.sc882.1

RNA biosynthesis > RNA polymerase II-dependent transcription > transcription initiation (26):
Cpa.g.sc199.22, Cpa.g.sc13.60, Cpa.g.sc27.58, Cpa.g.sc84.29, Cpa.g.sc79.50, Cpa.g.sc180.13, Cpa.g.sc466.7, Cpa.g.sc87.99, Cpa.g.sc36.54, Cpa.g.sc170.18, Cpa.g.sc182.4, Cpa.g.sc3.443, Cpa.g.sc75.120, Cpa.g.sc46.39, Cpa.g.sc28.137, Cpa.g.sc139.77, Cpa.g.sc21.43, Cpa.g.sc13.75, Cpa.g.sc52.27, Cpa.g.sc3890.1, Cpa.g.sc29.74, Cpa.g.sc73.36, Cpa.g.sc3.430, Cpa.g.sc181.12, Cpa.g.sc81.98,
Cpa.g.sc27.187

RNA biosynthesis > RNA polymerase II-dependent transcription > transcription co-activation (83):
Cpa.g.c30482, Cpa.g.c31274.2, Cpa.g.c42029, Cpa.g.sc1.211, Cpa.g.sc10.131, Cpa.g.sc1020.1, Cpa.g.sc106.76, Cpa.g.sc108.80, Cpa.g.sc119.44, Cpa.g.sc119.45, Cpa.g.sc119.63, Cpa.g.sc12.241, Cpa.g.sc123.17, Cpa.g.sc127.22, Cpa.g.sc13.100, Cpa.g.sc13.218, Cpa.g.sc13.36, Cpa.g.sc13.54, Cpa.g.sc13.56, Cpa.g.sc131.1, Cpa.g.sc132.56, Cpa.g.sc132.59, Cpa.g.sc135.35, Cpa.g.sc137.23, Cpa.g.sc14.189,
Cpa.g.sc14.206, Cpa.g.sc148.35, Cpa.g.sc1515.2, Cpa.g.sc152.66, Cpa.g.sc16.3, Cpa.g.sc16.34, Cpa.g.sc177.20, Cpa.g.sc18.18, Cpa.g.sc1878.1, Cpa.g.sc198.42, Cpa.g.sc2.214, Cpa.g.sc2.218, Cpa.g.sc2.220, Cpa.g.sc2.418, Cpa.g.sc21.108, Cpa.g.sc21.109, Cpa.g.sc23.13, Cpa.g.sc25.149, Cpa.g.sc25.150, Cpa.g.sc25.42, Cpa.g.sc27.182, Cpa.g.sc27.246, Cpa.g.sc27.248, Cpa.g.sc27.249, Cpa.g.sc27.250,
Cpa.g.sc27.67, Cpa.g.sc2756.1, Cpa.g.sc2756.2, Cpa.g.sc2756.3, Cpa.g.sc277.16, Cpa.g.sc28.119, Cpa.g.sc280.6, Cpa.g.sc29.23, Cpa.g.sc31.66, Cpa.g.sc3186.1, Cpa.g.sc32.9, Cpa.g.sc33.149, Cpa.g.sc337.5, Cpa.g.sc35.59, Cpa.g.sc3504.1, Cpa.g.sc37.228, Cpa.g.sc371.6, Cpa.g.sc393.4, Cpa.g.sc43.50, Cpa.g.sc5.265, Cpa.g.sc5.43, Cpa.g.sc52.102, Cpa.g.sc6.237, Cpa.g.sc6.249, Cpa.g.sc6.250,
Cpa.g.sc6.42, Cpa.g.sc60.37, Cpa.g.sc73.53, Cpa.g.sc73.54, Cpa.g.sc75.51, Cpa.g.sc85.16, Cpa.g.sc9.253, Cpa.g.sc92.76

RNA biosynthesis > RNA polymerase II-dependent transcription > transcription elongation (21):
- Cpa.g.sc79.45
- Cpa.g.sc1.372
- Cpa.g.sc5360.1
- Cpa.g.sc109.1
- Cpa.g.sc109.3
- Cpa.g.sc58.86
- Cpa.g.sc27.76
- Cpa.g.sc1.112
- Cpa.g.sc16.1
- Cpa.g.sc19.179
- Cpa.g.c44350
- Cpa.g.sc282.2
- Cpa.g.sc4.68
- Cpa.g.sc1.373
- Cpa.g.sc188.8
- Cpa.g.sc28.63
- Cpa.g.sc20.132
- Cpa.g.sc28.112
- Cpa.g.sc86.75
- Cpa.g.sc1617.1
- Cpa.g.sc65.71

RNA biosynthesis > RNA polymerase II-dependent transcription > transcription termination (8):
Cpa.g.sc115.7 Cpa.g.sc117.49 Cpa.g.sc117.50 Cpa.g.sc157.4 Cpa.g.sc176.12 Cpa.g.sc50.15 Cpa.g.sc58.51 Cpa.g.sc75.47

RNA biosynthesis > RNA polymerase II-dependent transcription > upstream transcription pausing (1):
Cpa.g.sc91.11
